Benzoxazinoid biosynthesis in Pseudogulbenkiania sp. (strain NH8B)
Subsystem of Path2Models BMID000000141975, a genome-scale metabolic model of Pseudogulbenkiania sp. (strain NH8B). It holds 1 reaction and 1 gene.
The model assigns no subsystems; reactions are grouped by the KEGG pathway of their KEGG reaction, so a group may be only a fragment of its pathway. Arrows are two-way because the pipeline did not curate directions.

1. (1S,2R)-1-C-(indol-3-yl)glycerol 3-phosphate D-glyceraldehyde-3-phosphate-lyase, EC 4.1.2.8, 4.2.1.20
   indole + D-glyceraldehyde 3-phosphate ⇌ (1S,2R)-1-C-(indol-3-yl)glycerol 3-phosphate(2-)  (intracellular)
   Genes: NH8B_1502